A KEGG organism pathway
Organism: Streptococcus parasanguinis ATCC 15912 (Prokaryotes > Bacteria > Bacilli > Streptococcus)
The steps and any description are KEGG's general ones. This genome's genes are matched to them by orthology.

Reaction sequence 1:
Step 1: D-Glucose 1-phosphate => dTDP-glucose. dTTP + D-Glucose 1-phosphate <=> Diphosphate + dTDP-glucose (R02328, EC 2.7.7.24). Catalysed by glucose-1-phosphate thymidylyltransferase: rfbA (HMPREF0833_10777).
Step 2: dTDP-glucose => dTDP-4-oxo-6-deoxy-D-glucose. dTDP-glucose <=> dTDP-4-oxo-6-deoxy-D-glucose + H2O (R06513, EC 4.2.1.46). Catalysed by dTDP-glucose 4,6-dehydratase: rfbB (HMPREF0833_10775).
Step 3: dTDP-4-oxo-6-deoxy-D-glucose <=> dTDP-4-dehydro-beta-L-rhamnose (R06514, EC 5.1.3.13). Catalysed by dTDP-4-dehydrorhamnose 3,5-epimerase: HMPREF0833_10776.
Step 4: dTDP-4-dehydro-beta-L-rhamnose => dTDP-L-rhamnose. dTDP-L-rhamnose + NADP+ <=> dTDP-4-dehydro-beta-L-rhamnose + NADPH + H+ (R02777, EC 1.1.1.133). Catalysed by dTDP-4-dehydrorhamnose reductase: rfbD (HMPREF0833_10294).

Further reactions:
* D-Glucose 1-phosphate <=> D-Glucose 6-phosphate (R08639, EC 5.4.2.2). Catalysed by phosphoglucomutase: pgcA (HMPREF0833_10457).
* 1D-myo-Inositol 3-phosphate => myo-Inositol. 1D-myo-Inositol 3-phosphate + H2O <=> myo-Inositol + Orthophosphate (R01187, EC 3.1.3.25). Catalysed by myo-inositol-1(or 4)-monophosphatase: HMPREF0833_10265.
* D-Glucose => D-Glucose 6-phosphate. ATP + D-Glucose <=> ADP + D-Glucose 6-phosphate (R00299, EC 2.7.1.2). Catalysed by glucokinase: glk (HMPREF0833_10583).

Name of this pathway: Streptomycin biosynthesis - Streptococcus parasanguinis ATCC 15912
KEGG pathway scp00521
Class: Metabolism > Biosynthesis of other secondary metabolites

Modules complete in this genome:
* dTDP-L-Rha biosynthesis, Glc-1P => dTDP-L-Rha (M00793)
